One subsystem of AGORA2 Helicobacter bilis WiWa, a genome-scale metabolic model of Helicobacter bilis WiWa, version 2.01: 8 reactions and 11 genes.
Reactions are grouped by the subsystem they have in other AGORA2 strains.

- Sedoheptulose 1,7-bisphosphate <=> Dihydroxyacetone phosphate + D-Erythrose 4-phosphate in the cytoplasm. Sedoheptulose 1,7-bisphosphate D-glyceraldehyde-3-phosphate-lyase (EC 4.1.2.13), encoded by C826_RS10935.
- Glyceraldehyde 3-phosphate + Sedoheptulose 7-phosphate <=> D-Erythrose 4-phosphate + D-Fructose 6-phosphate in the cytoplasm. Transaldolase (EC 2.2.1.2), encoded by 1235804.3.616_41.peg.
- D-Erythrose 4-phosphate + D-xylulose 5-phosphate(2-) <=> D-Fructose 6-phosphate + Glyceraldehyde 3-phosphate in the cytoplasm. Transketolase (EC 2.2.1.1), encoded by 1235804.3.1334_42.peg or 1235804.3.1857_43.peg or 1235804.3.1858_44.peg.
- H+ + Thiamine diphosphate + D-xylulose 5-phosphate(2-) <=> alpha,beta-Dihydroxyethyl-ThDP + Glyceraldehyde 3-phosphate in the cytoplasm. D-xylulose-5-phosphate:thiamin diphosphate glycolaldehydetransferase, encoded by WP_004083944.1.
- alpha-D-Ribose 5-phosphate + D-xylulose 5-phosphate(2-) <=> Glyceraldehyde 3-phosphate + Sedoheptulose 7-phosphate in the cytoplasm. Transketolase (EC 2.2.1.1), encoded by 1235804.3.1334_42.peg or 1235804.3.1857_43.peg or 1235804.3.1858_44.peg.
- ATP + alpha-D-Ribose 5-phosphate <=> AMP + H+ + 5-Phospho-alpha-D-ribose 1-diphosphate in the cytoplasm. Phosphoribosylpyrophosphate Synthetase (EC 2.7.6.1), encoded by M1L96_RS03595 [WP_004087246.1] or C826_RS07395.
- alpha-D-Ribose 5-phosphate <=> D-ribulose 5-phosphate(2-) in the cytoplasm. Ribose-5-Phosphate Isomerase (EC 5.3.1.6), encoded by 1235804.3.1499_40.peg.
- D-ribulose 5-phosphate(2-) <=> D-xylulose 5-phosphate(2-) in the cytoplasm. Ribulose 5-Phosphate 3-Epimerase (EC 5.1.3.1), encoded by rpe [WP_005217423.1] or C826_RS03760.

Genes: C826_RS10935, M1L96_RS03595, C826_RS07395, rpe, C826_RS03760, 1235804.3.1499_40.peg, 1235804.3.616_41.peg, WP_004083944.1, 1235804.3.1334_42.peg, 1235804.3.1857_43.peg, 1235804.3.1858_44.peg

Subsystem: Pentose phosphate pathway